Lactococcus petauri RC17-Lg01
=============================

Carbohydrate-active enzymes of this genome, by CAZy family (locus or protein name [GenBank protein]).
Taxonomy ID: 1940789
Lineage: cellular organisms; Bacteria; Bacillati; Bacillota; Bacilli; Lactobacillales; Streptococcaceae; Lactococcus
Glycoside Hydrolases (GH) in 39 proteins; GlycosylTransferases (GT) in 27 proteins; Polysaccharide Lyases (PL) in 1 proteins; Carbohydrate Esterases (CE) in 3 proteins; Carbohydrate-Binding Modules (CBM) in 7 proteins

GH1 (9): VNN33_00950 [WYC57643.1]; VNN33_01475 [WYC57745.1]; VNN33_00780 [WYC57611.1]; VNN33_08855 [WYC57224.1]; VNN33_07935 [WYC57054.1]; VNN33_09210 (AscB) [WYC57291.1]; VNN33_04945 [WYC58376.1]; VNN33_04940 [WYC58375.1]; VNN33_07930 [WYC57053.1]
GH13 (4): VNN33_08990 [WYC58451.1]; VNN33_09410 [WYC57329.1]; VNN33_02875 [WYC58011.1]; VNN33_02480 (TreC) [WYC57935.1]
GH18 (1): VNN33_01470 [WYC57744.1]
GH20 (1): VNN33_03850 [WYC58193.1]
GH23 (1): VNN33_03990 [WYC58220.1]
GH25 (2): VNN33_07135 [WYC56902.1]; VNN33_10055 [WYC57454.1]
GH25+CBM50+CBM50 (1): VNN33_00240 [WYC57507.1]
GH32 (1): VNN33_08335 [WYC57126.1]
GH35 (1): VNN33_03495 [WYC58128.1]
GH38 (3): VNN33_01460 [WYC57742.1]; VNN33_09395 [WYC57326.1]; VNN33_00770 [WYC57609.1]
GH43+CBM91 (1): VNN33_09865 [WYC57417.1]
GH65 (1): VNN33_08995 [WYC57251.1]
GH73 (2): VNN33_10065 [WYC57456.1]; VNN33_04930 [WYC58373.1]
GH73+CBM50+CBM50 (1): VNN33_08130 [WYC57088.1]
GH88 (1): VNN33_03500 [WYC58129.1]
GH125 (1): VNN33_01465 [WYC57743.1]
GH154 (1): VNN33_03460 [WYC58121.1]
GH170 (3): VNN33_09290 [WYC57306.1]; VNN33_01180 [WYC57688.1]; VNN33_01335 [WYC57717.1]
GHnc (2): VNN33_01115 [WYC57675.1]; VNN33_02455 (fragment) [WYC57930.1]
GT2 (9): VNN33_07110 [WYC56897.1]; VNN33_01260 [WYC57703.1]; VNN33_06165 [WYC56739.1]; VNN33_07055 [WYC56886.1]; VNN33_09095 [WYC57269.1]; VNN33_05710 [WYC56666.1]; VNN33_07095 [WYC56894.1]; VNN33_00525 [WYC57562.1]; VNN33_04415 [WYC58296.1]
GT2+GT4 (1): VNN33_07080 [WYC56891.1]
GT4 (5): VNN33_05850 [WYC56681.1]; VNN33_07085 [WYC56892.1]; VNN33_07050 [WYC56885.1]; VNN33_05855 [WYC56682.1]; VNN33_02290 (GtfA) [WYC57899.1]
GT8 (1): VNN33_02285 (GtfB) [WYC57898.1]
GT28 (1): VNN33_08660 (MurG) [WYC57187.1]
GT51 (4): VNN33_07965 [WYC57057.1]; VNN33_07195 [WYC56912.1]; VNN33_08140 [WYC57090.1]; VNN33_07765 [WYC57021.1]
GT113 (1): VNN33_02295 [WYC57900.1]
GT119 (2): VNN33_08280 [WYC57116.1]; VNN33_09690 [WYC57383.1]
GTnc (2): VNN33_07105 [WYC56896.1]; VNN33_07090 [WYC56893.1]
PL8 (1): VNN33_03505 [WYC58130.1]
CE4 (1): VNN33_03870 [WYC58197.1]
CE9 (2): VNN33_09855 (NagA) [WYC57415.1]; VNN33_03715 (NagA) [WYC58168.1]
CBM5 (1): VNN33_01875 [WYC57821.1]
CBM34+GH13 (1): VNN33_08985 [WYC57250.1]
CBM48+GH13 (1): VNN33_05875 [WYC56686.1]
CBM50 (1): VNN33_02800 [WYC57998.1]